# DNA damage response > nucleotide excision repair (NER) > transcription-coupled nucleotide excision repair (TC-NER)

Organism: Elaeis guineensis
Source: MapMan bin assignment (PLAZA 5.0)

DNA damage response > nucleotide excision repair (NER) > transcription-coupled nucleotide excision repair (TC-NER) > DNA repair protein (CSA) (1):
- p5.00_sc01017_p0002

DNA damage response > nucleotide excision repair (NER) > transcription-coupled nucleotide excision repair (TC-NER) > deubiquitinase (UBP12-13) (4):
p5.00_sc00074_p0093, p5.00_sc00170_p0037, p5.00_sc00764_p0001, p5.00_sc00764_p0002

DNA damage response > nucleotide excision repair (NER) > transcription-coupled nucleotide excision repair (TC-NER) > DNA repair factor (UVSSA) (1):
p5.00_sc00001_p0472

Identifier: 14.6.2
Parent bin: DNA damage response > nucleotide excision repair (NER)
Child terms with annotated genes: DNA damage response > nucleotide excision repair (NER) > transcription-coupled nucleotide excision repair (TC-NER) > DNA repair protein (CSA) (1); DNA damage response > nucleotide excision repair (NER) > transcription-coupled nucleotide excision repair (TC-NER) > deubiquitinase (UBP12-13) (4); DNA damage response > nucleotide excision repair (NER) > transcription-coupled nucleotide excision repair (TC-NER) > DNA repair factor (UVSSA) (1)
